Pathway: Fatty acid degradation - Pseudoduganella lutea
KEGG pathway plue00071
Organism: Pseudoduganella lutea (Prokaryotes > Bacteria > Betaproteobacteria > Pseudoduganella)
The steps and any description are KEGG's general ones. This genome's genes are matched to them by orthology.
Only part of this genome's gene assignments is listed here.
Class: Metabolism > Lipid metabolism

Reactions
* (S)-3-Hydroxyhexadecanoyl-CoA <=> 3-Oxopalmitoyl-CoA. (S)-3-Hydroxyhexadecanoyl-CoA + NAD+ <=> 3-Oxopalmitoyl-CoA + NADH + H+ (R04737, EC 1.1.1.35). Catalysed by 3-hydroxyacyl-CoA dehydrogenase: EWM63_27355.
* (S)-3-Hydroxytetradecanoyl-CoA <=> 3-Oxotetradecanoyl-CoA. (S)-3-Hydroxytetradecanoyl-CoA + NAD+ <=> 3-Oxotetradecanoyl-CoA + NADH (R04739, EC 1.1.1.35). Catalysed by 3-hydroxyacyl-CoA dehydrogenase: EWM63_27355.
* (S)-3-Hydroxydodecanoyl-CoA <=> 3-Oxododecanoyl-CoA. (S)-3-Hydroxydodecanoyl-CoA + NAD+ <=> 3-Oxododecanoyl-CoA + NADH + H+ (R04741, EC 1.1.1.35). Catalysed by 3-hydroxyacyl-CoA dehydrogenase: EWM63_27355.
* (S)-Hydroxydecanoyl-CoA <=> 3-Oxodecanoyl-CoA. (S)-Hydroxydecanoyl-CoA + NAD+ <=> 3-Oxodecanoyl-CoA + NADH + H+ (R04743, EC 1.1.1.35). Catalysed by 3-hydroxyacyl-CoA dehydrogenase: EWM63_27355.
* (S)-3-Hydroxyoctanoyl-CoA <=> 3-Oxooctanoyl-CoA. (S)-3-Hydroxyoctanoyl-CoA + NAD+ <=> 3-Oxooctanoyl-CoA + NADH + H+ (R04745, EC 1.1.1.35). Catalysed by 3-hydroxyacyl-CoA dehydrogenase: EWM63_27355.
* (S)-Hydroxyhexanoyl-CoA <=> 3-Oxohexanoyl-CoA. (S)-Hydroxyhexanoyl-CoA + NAD+ <=> 3-Oxohexanoyl-CoA + NADH + H+ (R04748, EC 1.1.1.35). Catalysed by 3-hydroxyacyl-CoA dehydrogenase: EWM63_27355.
* (S)-3-Hydroxybutanoyl-CoA <=> Acetoacetyl-CoA. (S)-3-Hydroxybutanoyl-CoA + NAD+ <=> Acetoacetyl-CoA + NADH + H+ (R01975, EC 1.1.1.35). Catalysed by 3-hydroxyacyl-CoA dehydrogenase: EWM63_27355.
* Hexadecanoic acid <=> Palmitoyl-CoA. ATP + Hexadecanoic acid + CoA <=> AMP + Palmitoyl-CoA + Diphosphate (R01280, EC 6.2.1.3). Catalysed by long-chain-fatty-acid---CoA ligase: EWM63_12435.
* Primary alcohol <=> Aldehyde. Primary alcohol + NAD+ <=> Aldehyde + NADH + H+ (R00623, EC 1.1.1.1). Catalysed by S-(hydroxymethyl)glutathione dehydrogenase / alcohol dehydrogenase: EWM63_08620.
* Aldehyde <=> Fatty acid. Aldehyde + NAD+ + H2O <=> Fatty acid + NADH + H+ (R00631, EC 1.2.1.3). Catalysed by aldehyde dehydrogenase (NAD+): EWM63_07845.

Modules complete in this genome
* beta-Oxidation, acyl-CoA synthesis (M00086)
